IMP biosynthesis via salvage pathway in Strongyloides papillosus

Class: Purine metabolism. Proteins placed by automatic annotation (unreviewed entries).

Sub-pathway: IMP from AMP
Step 1 of 1: AMP deaminase (EC 3.5.4.6). Genes: A0A0N5B894, A0A0N5CCZ9, A0A0N5CE63
  AMP + H2O + H(+) = IMP + NH4(+) [RHEA:14777]

Sub-pathway: IMP from hypoxanthine
Step 1 of 1: hypoxanthine phosphoribosyltransferase (EC 2.4.2.8). Genes: A0A0N5BFV2
  IMP + diphosphate = hypoxanthine + 5-phospho-alpha-D-ribose 1-diphosphate [RHEA:17973]
